L-arginine biosynthesis in Sandaracinobacter neustonicus

Class: Amino-acid biosynthesis. Proteins placed by automatic annotation (unreviewed entries).

Sub-pathway: N(2)-acetyl-L-ornithine from L-glutamate
Step 1 of 4: amino-acid N-acetyltransferase (EC 2.3.1.1); glutamate N-acetyltransferase (EC 2.3.1.35). Genes: argJ (FJQ54_07105, A0A501XNY5)
  L-glutamate + acetyl-CoA = N-acetyl-L-glutamate + CoA + H(+) [RHEA:24292]
  N(2)-acetyl-L-ornithine + L-glutamate = N-acetyl-L-glutamate + L-ornithine [RHEA:15349]
Step 2 of 4: acetylglutamate kinase (EC 2.7.2.8). Genes: argB (FJQ54_11050, A0A501XJ03)
  N-acetyl-L-glutamate + ATP = N-acetyl-L-glutamyl 5-phosphate + ADP [RHEA:14629]
Step 3 of 4: N-acetyl-gamma-glutamyl-phosphate reductase (EC 1.2.1.38). Genes: argC (FJQ54_17245, A0A501XE55)
  N-acetyl-L-glutamate 5-semialdehyde + phosphate + NADP(+) = N-acetyl-L-glutamyl 5-phosphate + NADPH + H(+) [RHEA:21588]
Step 4 of 4: acetylornithine transaminase (EC 2.6.1.11). Genes: argD (FJQ54_08075, A0A501XMM9)
  N(2)-acetyl-L-ornithine + 2-oxoglutarate = N-acetyl-L-glutamate 5-semialdehyde + L-glutamate [RHEA:18049]

Sub-pathway: carbamoyl phosphate from bicarbonate
Step 1 of 1: carbamoyl-phosphate synthase (glutamine-hydrolyzing) (EC 6.3.5.5). Genes: carA (FJQ54_16910, A0A501XDQ2)
  hydrogencarbonate + L-glutamine + 2 ATP + H2O = carbamoyl phosphate + L-glutamate + 2 ADP + phosphate + 2 H(+) [RHEA:18633]
  L-glutamine + H2O = L-glutamate + NH4(+) [RHEA:15889]
Step 1 of 1: carbamoyl-phosphate synthase (glutamine-hydrolyzing) (EC 6.3.5.5); carbamoyl-phosphate synthase (ammonia) (EC 6.3.4.16). Genes: carB (FJQ54_16930, A0A501XE39)
  hydrogencarbonate + L-glutamine + 2 ATP + H2O = carbamoyl phosphate + L-glutamate + 2 ADP + phosphate + 2 H(+) [RHEA:18633]
  hydrogencarbonate + NH4(+) + 2 ATP = carbamoyl phosphate + 2 ADP + phosphate + 2 H(+) [RHEA:18029]

Sub-pathway: L-arginine from L-ornithine and carbamoyl phosphate
Step 2 of 3: argininosuccinate synthase (EC 6.3.4.5). Genes: argG (FJQ54_13445, A0A501XG18)
  L-citrulline + L-aspartate + ATP = 2-(N(omega)-L-arginino)succinate + AMP + diphosphate + H(+) [RHEA:10932]
Step 3 of 3: argininosuccinate lyase (EC 4.3.2.1). Genes: argH (FJQ54_11650, A0A501XHU1)
  2-(N(omega)-L-arginino)succinate = fumarate + L-arginine [RHEA:24020]
